Pentose and glucuronate interconversion in Gilliamella bombicola

Class: Carbohydrate metabolism. Proteins placed by automatic annotation (unreviewed entries).

Member: glucuronate isomerase (EC 5.3.1.12). Genes: uxaC (GA0061081_101300, A0A1C3Z9J4)
  D-glucuronate = D-fructuronate [RHEA:13049]
  aldehydo-D-galacturonate = keto-D-tagaturonate [RHEA:27702]
Member: mannonate dehydratase (EC 4.2.1.8). Genes: uxuA (GA0061081_101271, A0A1C3Z6Q3)
  D-mannonate = 2-dehydro-3-deoxy-D-gluconate + H2O [RHEA:20097]
